IL6R
Organism: Bos taurus

Ligands in cell-cell communication lists:
ADAM17: listed by ConnectomeDB2025; inferred from the human pair; PMID 22575642
CNTF: listed by ConnectomeDB2025; inferred from the human pair; PMID 12643274
IL6 (Interleukin-6): listed by ConnectomeDB2025; inferred from the human pair; PMID 12829785, 14557255, 3136546